Organism: Dentipellis fragilis. Proteins placed by automatic annotation (unreviewed entries).

Sub-pathway: malonyl-CoA from acetyl-CoA
Step 1 of 1: biotin carboxylase (EC 6.3.4.14); acetyl-CoA carboxylase (EC 6.4.1.2). Genes: EVG20_g4799 (A0A4Y9YX52)
  N(6)-biotinyl-L-lysyl-[protein] + hydrogencarbonate + ATP = N(6)-carboxybiotinyl-L-lysyl-[protein] + ADP + phosphate + H(+) [RHEA:13501]
  hydrogencarbonate + acetyl-CoA + ATP = malonyl-CoA + ADP + phosphate + H(+) [RHEA:11308]

Pathway: malonyl-CoA biosynthesis (lipid metabolism) in Dentipellis fragilis.
